A KEGG organism pathway
Organism: Mus pahari (shrew mouse) (Eukaryotes > Animals > Mammals > Rodents)
Genes are placed on KEGG's reference pathway by orthology. The organism may not use every step.

[Interactions and regulation (reference wiring, genes placed by orthology)]
* Key: -> activation, -| inhibition, => induced expression, =| repressed expression, --- binding, -+- dissociation, ..> indirect effect, -/- lost interaction, ... state change.
* 1-Acyl-sn-glycerol 3-phosphate -> Lpar1 group (Lpar1, Lpar2, Lpar4, Lpar5)
* Lpar1 group -> Gna12/Gna13
* Gna12/Gna13 -> Arhgef1/Arhgef12
* Arhgef1/Arhgef12 -> Rhoa/110326378 [RHOA]
* Rhoa/110326378 [RHOA] -> Rock1/Rock2; Diaph1/Diaph2
* Rhoa/110326378 [RHOA] -| Rac1/Rac2/Rac3
* Rac1/Rac2/Rac3 -> Iqgap1/Iqgap3/Iqgap2; Baiap2; Pak1 group (Pak1, Pak2, Pak3, Pak4, Pak5, Pak6)
* Rac1/Rac2/Rac3 -| the complex of Abi2 + Nckap1/Nckap1l + Cyfip1/Cyfip2
* Pak1 group phosphorylates Arhgef6/Arhgef7 and Limk1/Limk2
* Pak1 group -| Mylk2 group (Mylk2, Mylk, Mylk4, Mylk3) (phosphorylation)
* Arhgef6/Arhgef7 -> Git1; Rac1/Rac2/Rac3
* Arhgef6/Arhgef7 -| Arhgef1/Arhgef12
* Git1 -| Pxn
* Mylk2 group phosphorylates Myl2 group (Myl2, Myl7, Myl9, Myl10, Myl12b, Myl11, 110335459 [MYL12])
* Limk1/Limk2 -| Cfl1/Cfl2 (phosphorylation)
* the complex of Abi2 + Nckap1/Nckap1l + Cyfip1/Cyfip2 -| the complex of Wasf1 + Brk1
* the complex of Wasf1 + Brk1 -> Actr2 group (Actr2, Actr3b, Actr3, Arpc1b, Arpc1a, Arpc2, Arpc3, Arpc4, Arpc5l, Arpc5)
* Baiap2 -> Wasf2
* Wasf2 -> Actr2 group
* Rock1/Rock2 -> Myl2 group
* Rock1/Rock2 phosphorylates Slc9a1, Pip5k1b group (Pip5k1b, Pip5k1a, Pip5k1c, Pip4k2a, Pip4k2c, Pip4k2b, Pikfyve) and Limk1/Limk2
* Rock1/Rock2 -| Ppp1cc group (Ppp1cc, Ppp1ca, Ppp1cb, Ppp1r12a, Ppp1r12b, Ppp1r12c) (phosphorylation)
* Pip5k1b group is linked to Vcl and Actn1/Actn4 via 1-Phosphatidyl-D-myo-inositol 4,5-bisphosphate/1-Phosphatidyl-1D-myo-inositol 3,4-bisphosphate
* Slc9a1 -> Ezr/Rdx/Msn
* Ppp1cc group -| Myl2 group (dephosphorylation)
* Diaph1/Diaph2 -> Pfn2 group (Pfn2, Pfn4, Pfn1, Pfn3, 110314416 [PFN])
* Cxcl12 -> Cxcr4
* Cxcr4 -> Gna12/Gna13
* F2 -> F2r
* F2r -> Gna12/Gna13
* 110326410 [INS]/110333420 [INS] -> Insrr group (Insrr, Egfr, Fgfr1, Fgfr2, Fgfr3, Fgfr4, Pdgfra, Pdgfrb)
* Insrr group -> Sos2/Sos1
* Sos2/Sos1 -> Hras group (Hras, Kras, Nras, Rras, Rras2, Mras, 110318967 [HRAS], 110333346 [HRAS], 110338480 [HRAS])
* Hras group -> Araf group (Araf, Braf, Raf1, Mos); Pik3ca group (Pik3ca, Pik3cd, Pik3cb, Pik3r3, Pik3r1, Pik3r2); Arhgef6
* Araf group phosphorylates Map2k1/Map2k2
* Map2k1/Map2k2 phosphorylates Mapk3/Mapk1
* Mapk3/Mapk1 -| Rock1/Rock2 (phosphorylation)
* Arhgef6 -> Rac1/Rac2/Rac3
* Egf group (Egf, Fgf1, Fgf2, Fgf16, Fgf6, Fgf7, Fgf9, Fgf17, Fgf8, Fgf22, Fgf10, Fgf5, Fgf18, Fgf4, Fgf20, Fgf3, Fgf19, Fgf21, Fgf23, Pdgfa, Pdgfb, Pdgfc, Pdgfd) -> Insrr group
* Fn1 -> Itga1 group (Itga1, Itga2, Itga2b, Itga3, Itga4, Itga5, Itga6, Itga7, Itga8, Itga9, Itga10, Itga11, Itgav, Itgal, Itgam, Itgax, Itgae, Itgb1, Itgb2, Itgb3, Itgb4, Itgb5, Itgb6, Itgb7, Itgb8, 110325540 [ITGAD], 110330040 [ITGB2])
* Itga1 group -> Src; the complex of Crkl/Crk + Bcar1 + Ptk2
* Src phosphorylates Arhgap35
* Arhgap35 -| Rhoa/110326378 [RHOA]
* the complex of Crkl/Crk + Bcar1 + Ptk2 -> Dock1
* Dock1 -> Rac1/Rac2/Rac3
* Acetylcholine -> Bdkrb1 group (Bdkrb1, Bdkrb2, Chrm1, Chrm2, Chrm3, Chrm4, Chrm5)
* Bdkrb1 group -> Gng12/Gng14
* Gng12/Gng14 -> Fgd1/Fgd3; Pak1 group
* Fgd1/Fgd3 -> Cdc42
* Cdc42 -> Pak1 group; Iqgap1/Iqgap3/Iqgap2; Diaph3; Wasl
* Diaph3 -> Baiap2
* Baiap2 -> Enah
* Wasl -> Actr2 group
* Kng1/110330025 [KNG] -> Bdkrb1 group
* C5 group (C5, C6, C7, C8a, C8b, C8g, C9) -> Akt2/Akt3/Akt1
* Akt2/Akt3/Akt1 -> Rgcc (phosphorylation)
* Rgcc -> Rhoa/110326378 [RHOA]
* Vav2 group (Vav2, Vav3, Vav1, Tiam1) is linked to Pik3ca group via Phosphatidylinositol-3,4,5-trisphosphate
* Vav2 group -> Rac1/Rac2/Rac3
* Apc2/Apc -> Arhgef4/Spata13
* Arhgef4/Spata13 -> Rac1/Rac2/Rac3
* Actb/Actg1 --- Actr2 group
* Cyria/Cyrib -| Rac1/Rac2/Rac3
* Actb/Actg1 --- Cfl1/Cfl2; Pfn2 group; Tmsb4x
* Ssh1/Ssh3/Ssh2 dephosphorylates Cfl1/Cfl2
* Myh11 group (Myh11, Myh10, Myh14, Myh9) --- Actb/Actg1; Myl2 group
* Vcl is linked to Pip5k1b group via 1-Phosphatidyl-D-myo-inositol 4,5-bisphosphate/1-Phosphatidyl-1D-myo-inositol 3,4-bisphosphate
* Pip5k1b group -| Gsn/Scin

[Genes]
* Ppp1cc (110312794): serine/threonine-protein phosphatase PP1-gamma catalytic subunit [K06269; EC 3.1.3.16]
* Gna12 (110312844): guanine nucleotide-binding protein subunit alpha-12 isoform X1 [K04346]
* Ssh1 (110312874): protein phosphatase Slingshot homolog 1 [K05766; EC 3.1.3.16, 3.1.3.48]
* Pdgfa (110312881): platelet-derived growth factor subunit [K04359]
* Arpc3 (110312925): actin-related protein 2/3 complex subunit 3 [K05756]
* Myl2 (110312960): myosin regulatory light chain 2, ventricular/cardiac muscle isoform [K10351]
* Myl10 (110312973): myosin regulatory light chain 10 isoform X1 [K12756]
* Actb (110313074): actin, cytoplasmic 1 [K05692]
* Fgd1 (110313245): FYVE, RhoGEF and PH domain-containing protein 1 [K05720]
* Msn (110313345): moesin isoform X1 [K05763]
* Tmsb4x (110313482): thymosin beta-4 [K05764]
* Lpar4 (110313491): lysophosphatidic acid receptor 4 [K04275]
* Arhgef6 (110313556): rho guanine nucleotide exchange factor 6 isoform X1 [K05729]
* Fgf16 (110314005): fibroblast growth factor 16 [K04358]
* Pak3 (110314031): serine/threonine-protein kinase PAK 3 isoform X1 [K05733; EC 2.7.11.1]
* Diaph2 (110314168): protein diaphanous homolog 2 isoform X1 [K05741]
* Araf (110314283): serine/threonine-protein kinase A-Raf [K08845; EC 2.7.11.1]
* 110314416: profilin-1-like [K05759]
* Gng12 (110314464): guanine nucleotide-binding protein G(I)/G(S)/G(O) subunit gamma-12 [K04347]
* Raf1 (110314893): RAF proto-oncogene serine/threonine-protein kinase isoform X1 [K04366; EC 2.7.11.1]
* Pip5k1b (110316115): phosphatidylinositol 4-phosphate 5-kinase type-1 beta isoform X1 [K00889; EC 2.7.1.68]
* Actr3b (110316188): actin-related protein 3B [K18584]
* Kras (110316221): GTPase KRas isoform X1 [K07827]
* Braf (110316269): serine/threonine-protein kinase B-raf [K04365; EC 2.7.11.1]
* Arpc4 (110316323): actin-related protein 2/3 complex subunit 4 isoform X1 [K05755]
* Cyfip1 (110316336): cytoplasmic FMR1-interacting protein 1 [K05749]
* Wasl (110316396): neural Wiskott-Aldrich syndrome protein isoform X1 [K23612]
* Cxcl12 (110316423): stromal cell-derived factor 1 isoform X1 [K10031]
* Brk1 (110316513): protein BRICK1 [K05752]
* Chrm2 (110316713): muscarinic acetylcholine receptor M2 [K04130]
* Lpar5 (110317128): lysophosphatidic acid receptor 5 [K08390]
* Fgf6 (110317154): fibroblast growth factor 6 [K04358]
* Ppp1ca (110317198): serine/threonine-protein phosphatase PP1-alpha catalytic subunit isoform X1 [K06269; EC 3.1.3.16]
* Akt2 (110317258): RAC-beta serine/threonine-protein kinase isoform X1 [K04456; EC 2.7.11.1]
* Fgf23 (110317286): fibroblast growth factor 23 [K22428]
* Itga6 (110317477): integrin alpha-6 isoform X1 [K06485]
* Nckap1 (110317495): nck-associated protein 1 isoform X1 [K05750]
* C5 (110317539): complement C5 [K03994]
* Vav2 (110317622): guanine nucleotide exchange factor VAV2 isoform X1 [K05730]
* Pak5 (110317761): serine/threonine-protein kinase PAK 5 [K05736; EC 2.7.11.1]
* Src (110317793): proto-oncogene tyrosine-protein kinase Src isoform X1 [K05704; EC 2.7.10.2]
* Itga8 (110317810): integrin alpha-8 isoform X1 [K06584]
* Pak6 (110317852): serine/threonine-protein kinase PAK 6 isoform X1 [K05735; EC 2.7.11.1]
* Itga4 (110317910): integrin alpha-4 [K06483]
* C8g (110318150): complement component C8 gamma chain [K03999]
* Itgav (110318229): integrin alpha-V isoform X1 [K06487]
* Pip4k2a (110318289): phosphatidylinositol 5-phosphate 4-kinase type-2 alpha isoform X1 [K00920; EC 2.7.1.149]
* Myl9 (110318312): myosin regulatory light polypeptide 9 isoform X1 [K12755]
* Arpc5l (110318541): actin-related protein 2/3 complex subunit 5-like protein [K05754]
* Fgf7 (110318603): fibroblast growth factor 7 [K04358]
* Gsn (110318956): gelsolin isoform X1 [K05768]
* 110318967: GTPase HRas-like isoform X1 [K02833]
* Chrm5 (110318980): muscarinic acetylcholine receptor M5 [K04133]
* Chrm4 (110319039): muscarinic acetylcholine receptor M4 [K04132]
* Itgb6 (110319095): integrin beta-6 [K06589]
* F2 (110319115): prothrombin isoform X1 [K01313; EC 3.4.21.5]
* Mylk2 (110319274): myosin light chain kinase 2, skeletal/cardiac muscle isoform X1 [K00907; EC 2.7.11.18]
* Hras (110319567): GTPase HRas [K02833]
* Pik3ca (110319750): phosphatidylinositol 4,5-bisphosphate 3-kinase catalytic subunit alpha isoform isoform X1 [K00922; EC 2.7.1.153]
* Insrr (110319786): insulin receptor-related protein [K05086; EC 2.7.10.1]
* Iqgap3 (110319828): ras GTPase-activating-like protein IQGAP3 [K05767]
* Vav3 (110319846): guanine nucleotide exchange factor VAV3 isoform X1 [K05730]
* Pak1 (110319929): serine/threonine-protein kinase PAK 1 [K04409; EC 2.7.11.1]
* Pdgfc (110319957): platelet-derived growth factor [K05450]
* Pfn2 (110320000): profilin-2 isoform X1 [K05759]
* Egf (110320006): pro-epidermal growth factor isoform X1 [K04357]
* Mapk3 (110320020): mitogen-activated protein kinase 3 isoform X1 [K04371; EC 2.7.11.24]
* Nras (110320340): GTPase NRas [K07828]
* Fgf2 (110320512): fibroblast growth factor 2 isoform X1 [K18497]
* Itga10 (110320586): integrin alpha-10 isoform X1 [K06586]
* Pip5k1a (110320843): phosphatidylinositol 4-phosphate 5-kinase type-1 alpha [K00889; EC 2.7.1.68]
* Pikfyve (110321148): 1-phosphatidylinositol 3-phosphate 5-kinase isoform X1 [K00921; EC 2.7.1.150]
* Fn1 (110321151): fibronectin isoform X1 [K05717]
* Abi2 (110321188): abl interactor 2 isoform X1 [K05751]
* Arhgef4 (110321193): rho guanine nucleotide exchange factor 4 isoform X1 [K05769]
* Actr3 (110321226): actin-related protein 3 [K18584]
* Arpc2 (110321362): actin-related protein 2/3 complex subunit 2 isoform X1 [K05758]
* Cfl1 (110321418): cofilin-1 [K05765]
* Rras2 (110321732): ras-related protein R-Ras2 [K07830]
* Arpc5 (110321734): actin-related protein 2/3 complex subunit 5 isoform X1 [K05754]
* Enah (110321771): protein enabled homolog isoform X1 [K05746]
* Cxcr4 (110321797): C-X-C chemokine receptor type 4 [K04189]
* Ppp1r12b (110322008): protein phosphatase 1 regulatory subunit 12B [K12329]
* Akt3 (110322284): RAC-gamma serine/threonine-protein kinase [K04456; EC 2.7.11.1]
* Cdc42 (110322847): cell division control protein 42 homolog isoform X1 [K04393]
* Slc9a1 (110322856): sodium/hydrogen exchanger 1 [K05742]
* Pik3r3 (110322865): phosphatidylinositol 3-kinase regulatory subunit gamma isoform X1 [K02649]
* Lpar1 (110322872): lysophosphatidic acid receptor 1 isoform X1 [K04289]
* Wasf2 (110322998): wiskott-Aldrich syndrome protein family member 2 [K05748]
* Pak4 (110323245): serine/threonine-protein kinase PAK 4 isoform X1 [K05734; EC 2.7.11.1]
* C8b (110323447): complement component C8 beta chain isoform X1 [K03998]
* Pik3cd (110323448): phosphatidylinositol 4,5-bisphosphate 3-kinase catalytic subunit delta isoform isoform X1 [K00922; EC 2.7.1.153]
* C8a (110323615): complement component C8 alpha chain [K03997]
* Rock2 (110324181): rho-associated protein kinase 2 [K17388; EC 2.7.11.39]
* Sos2 (110324314): son of sevenless homolog 2 isoform X1 [K03099]
* Ppp1cb (110324329): serine/threonine-protein phosphatase PP1-beta catalytic subunit [K06269; EC 3.1.3.16]
* Akt1 (110324386): RAC-alpha serine/threonine-protein kinase isoform X1 [K04456; EC 2.7.11.1]
* Itgb8 (110324417): integrin beta-8 isoform X1 [K06591]
* Scin (110324445): adseverin isoform X1 [K05768]
* Cyria (110324475): protein FAM49A isoform X1 [K27976]
* Cfl2 (110324632): cofilin-2 [K05765]
* Bdkrb2 (110324855): B2 bradykinin receptor isoform X1 [K03916]
* Pfn4 (110324882): profilin-4 [K05759]
* Actn1 (110324934): alpha-actinin-1 isoform X1 [K05699]
* Bdkrb1 (110325005): B1 bradykinin receptor [K03915]
* Diaph3 (110325031): protein diaphanous homolog 3 [K05745]
* Vcl (110325180): vinculin isoform X1 [K05700]
* Fgf9 (110325518): fibroblast growth factor 9 [K04358]
* 110325540: integrin alpha D [K06594]
* Spata13 (110325549): spermatogenesis-associated protein 13 isoform X1 [K05769]
* Rgcc (110325631): regulator of cell cycle RGCC [K26108]
* Fgf17 (110325648): fibroblast growth factor 17 isoform X1 [K04358]
* Myl11 (110325851): myosin regulatory light chain 2, skeletal muscle isoform isoform X1 [K12758]
* Ssh3 (110325865): protein phosphatase Slingshot homolog 3 isoform X1 [K05766; EC 3.1.3.16, 3.1.3.48]
* Apc2 (110326173): adenomatous polyposis coli protein 2 isoform X1 [K02085]
* Ppp1r12a (110326185): protein phosphatase 1 regulatory subunit 12A isoform X1 [K06270]
* Itga7 (110326220): integrin alpha-7 isoform X1 [K06583]
* Pip5k1c (110326224): phosphatidylinositol 4-phosphate 5-kinase type-1 gamma isoform X1 [K00889; EC 2.7.1.68]
* Pip4k2c (110326235): phosphatidylinositol 5-phosphate 4-kinase type-2 gamma isoform X1 [K00920; EC 2.7.1.149]
* Map2k2 (110326321): dual specificity mitogen-activated protein kinase kinase 2 isoform X1 [K04369; EC 2.7.12.2]
* Wasf1 (110326371): wiskott-Aldrich syndrome protein family member 1 [K05753]
* 110326378: transforming protein RhoA-like isoform X1 [K04513]
* 110326410: insulin-2 [K04526]
* Fgfr2 (110326449): fibroblast growth factor receptor 2 isoform X1 [K05093; EC 2.7.10.1]
* Fgf8 (110326486): fibroblast growth factor 8 isoform X1 [K04358]
* Itgb2 (110326926): integrin beta-2 [K06464]
* Fgf22 (110327081): fibroblast growth factor 22 isoform X1 [K04358]
* Rdx (110327234): radixin isoform X1 [K05762]
* Map2k1 (110327244): dual specificity mitogen-activated protein kinase kinase 1 [K04368; EC 2.7.12.2]
* Pik3cb (110327251): phosphatidylinositol 4,5-bisphosphate 3-kinase catalytic subunit beta isoform isoform X1 [K00922; EC 2.7.1.153]
* Itgax (110327271): integrin alpha-X [K06462]
* Itga11 (110327315): integrin alpha-11 [K06587]
* Mras (110327401): ras-related protein M-Ras [K07831]
* Arhgef12 (110327439): rho guanine nucleotide exchange factor 12 [K07532]
* Itgam (110327528): integrin alpha-M isoform X1 [K06461]
* Itga9 (110327901): integrin alpha-9 isoform X1 [K06585]
* Rhoa (110327907): transforming protein RhoA isoform X1 [K04513]
* Pdgfd (110327924): platelet-derived growth factor [K05450]
* Pik3r1 (110328811): phosphatidylinositol 3-kinase regulatory subunit alpha isoform X1 [K02649]
* Itga1 (110328853): integrin alpha-1 [K06480]
* C7 (110328891): complement component C7 [K03996]
* F2r (110328985): proteinase-activated receptor 1 [K03914]
* Itga2 (110329030): integrin alpha-2 [K06481]
* Fgf10 (110329060): fibroblast growth factor 10 [K04358]
* C9 (110329162): complement component C9 [K04000]
* C6 (110329165): complement component C6 [K03995]
* Iqgap2 (110329290): ras GTPase-activating-like protein IQGAP2 [K05767]
* Mapk1 (110329343): mitogen-activated protein kinase 1 isoform X1 [K04371; EC 2.7.11.24]
* Itgb5 (110329345): integrin beta-5 isoform X1 [K06588]
* Mylk (110329346): myosin light chain kinase, smooth muscle isoform X1 [K00907; EC 2.7.11.18]
* Rras (110329400): ras-related protein R-Ras [K07829]
* Myh11 (110329471): myosin-11 isoform X1 [K10352]
* Pak2 (110329559): serine/threonine-protein kinase PAK 2 isoform X1 [K04410; EC 2.7.11.1]
* Crkl (110329586): crk-like protein isoform X1 [K04438]
* Kng1 (110329894): kininogen-1 [K03898]
* 110330025: kininogen-1-like [K03898]
* 110330040: LOW QUALITY PROTEIN: integrin beta-2-like protein [K06464]
* Tiam1 (110330159): T-lymphoma invasion and metastasis-inducing protein 1 isoform X1 [K05731]
* Limk2 (110330408): LIM domain kinase 2 isoform X1 [K05744; EC 2.7.11.1]
* Egfr (110330480): epidermal growth factor receptor isoform X1 [K04361; EC 2.7.10.1]
* Actr2 (110330537): actin-related protein 2 isoform X1 [K17260]
* Myl7 (110330683): myosin regulatory light chain 2, atrial isoform [K12754]
* Fgf5 (110330786): fibroblast growth factor 5 isoform X1 [K04358]
* Fgfr3 (110330788): fibroblast growth factor receptor 3 isoform X1 [K05094; EC 2.7.10.1]
* Pdgfra (110331028): platelet-derived growth factor receptor alpha isoform X1 [K04363; EC 2.7.10.1]
* Myh10 (110331089): myosin-10 isoform X1 [K10352]
* Actg1 (110331106): actin, cytoplasmic 2 [K05692]
* Baiap2 (110331194): brain-specific angiogenesis inhibitor 1-associated protein 2 isoform X1 [K05627]
* Cyfip2 (110331363): cytoplasmic FMR1-interacting protein 2 [K05749]
* Pfn1 (110331523): profilin-1 [K05759]
* Rac3 (110331528): ras-related C3 botulinum toxin substrate 3 isoform X1 [K07861]
* Git1 (110331534): ARF GTPase-activating protein GIT1 isoform X1 [K05737]
* Itga3 (110331582): integrin alpha-3 isoform X1 [K06482]
* Ssh2 (110331648): protein phosphatase Slingshot homolog 2 isoform X1 [K05766; EC 3.1.3.16, 3.1.3.48]
* Crk (110331717): adapter molecule crk isoform X1 [K04438]
* Gna13 (110331761): guanine nucleotide-binding protein subunit alpha-13 isoform X1 [K04639]
* Chrm1 (110331831): muscarinic acetylcholine receptor M1 [K04129]
* Pip4k2b (110331896): phosphatidylinositol 5-phosphate 4-kinase type-2 beta isoform X1 [K00920; EC 2.7.1.149]
* Itga2b (110331902): integrin alpha-IIb [K06476]
* Itgb3 (110331915): integrin beta-3 [K06493]
* Fgf18 (110332000): fibroblast growth factor 18 [K04358]
* Itgae (110332021): integrin alpha-E isoform X1 [K06524]
* Itgb4 (110332769): integrin beta-4 isoform X1 [K06525]
* Diaph1 (110332926): protein diaphanous homolog 1 isoform X1 [K05740]
* Iqgap1 (110333009): ras GTPase-activating-like protein IQGAP1 [K16848]
* Pdgfrb (110333065): platelet-derived growth factor receptor beta isoform X1 [K05089; EC 2.7.10.1]
* Myh14 (110333164): myosin-14 isoform X1 [K10352]
* Apc (110333195): adenomatous polyposis coli protein isoform X1 [K02085]
* Fgf1 (110333309): fibroblast growth factor 1 isoform X1 [K18496]
* 110333346: GTPase HRas-like [K02833]
* 110333420: insulin-1 [K04526]
* Rock1 (110333549): rho-associated protein kinase 1 [K04514; EC 2.7.11.39]
* Fgd3 (110333873): FYVE, RhoGEF and PH domain-containing protein 3 [K05722]
* Chrm3 (110333959): muscarinic acetylcholine receptor M3 [K04131]
* Pfn3 (110333988): profilin-3 [K05759]
* Fgfr4 (110333996): fibroblast growth factor receptor 4 isoform X1 [K05095; EC 2.7.10.1]
* Mylk4 (110334129): myosin light chain kinase family member 4 [K00907; EC 2.7.11.18]
* Ptk2 (110334478): focal adhesion kinase 1 isoform X1 [K05725; EC 2.7.10.2]
* Itgb7 (110334491): integrin beta-7 [K06590]
* Myh9 (110334582): myosin-9 [K10352]
* Itga5 (110334621): integrin alpha-5 isoform X1 [K06484]
* Rac2 (110334678): ras-related C3 botulinum toxin substrate 2 isoform X1 [K07860]
* Cyrib (110334901): protein FAM49B isoform X1 [K27976]
* Fgf19 (110334904): fibroblast growth factor 19 [K22603]
* Pdgfb (110334927): platelet-derived growth factor subunit [K17386]
* Nckap1l (110335339): nck-associated protein 1-like [K05750]
* Myl12b (110335458): myosin regulatory light chain 12B isoform X1 [K12757]
* 110335459: myosin regulatory light chain 12 [K12757]
* Sos1 (110335780): son of sevenless homolog 1 [K03099]
* Vav1 (110336107): proto-oncogene vav isoform X1 [K05730]
* Arhgap35 (110336309): rho GTPase-activating protein 35 [K05732]
* Arhgef1 (110336315): LOW QUALITY PROTEIN: rho guanine nucleotide exchange factor 1 [K12330]
* Ppp1r12c (110336360): protein phosphatase 1 regulatory subunit 12C isoform X1 [K17457]
* Pik3r2 (110336420): phosphatidylinositol 3-kinase regulatory subunit beta [K02649]
* Fgf4 (110336606): fibroblast growth factor 4 [K04358]
* Arhgef7 (110336782): rho guanine nucleotide exchange factor 7 isoform X1 [K13710]
* Fgf20 (110336807): fibroblast growth factor 20 [K04358]
* Fgfr1 (110336809): fibroblast growth factor receptor 1 [K04362; EC 2.7.10.1]
* Lpar2 (110336830): lysophosphatidic acid receptor 2 [K04291]
* Itgb1 (110337225): integrin beta-1 isoform X1 [K05719]
* Dock1 (110337335): dedicator of cytokinesis protein 1 isoform X1 [K13708]
* Bcar1 (110337447): breast cancer anti-estrogen resistance protein 1 isoform X1 [K05726]
* Mylk3 (110337577): myosin light chain kinase 3 isoform X1 [K00907; EC 2.7.11.18]
* Gng14 (110337711): uncharacterized LOC105372280 homolog [K04347]
* Fgf3 (110337766): fibroblast growth factor 3 [K04358]
* 110338480: GTPase HRas-like [K02833]
* Ezr (110338525): ezrin isoform X1 [K08007]
* Actn4 (110338744): alpha-actinin-4 isoform X1 [K05699]
* Fgf21 (110338839): fibroblast growth factor 21 [K22429]
* Itgal (110338926): integrin alpha-L isoform X1 [K05718]
* Mos (110338978): proto-oncogene serine/threonine-protein kinase mos [K04367; EC 2.7.11.1]
* Rac1 (110339030): ras-related C3 botulinum toxin substrate 1 isoform X1 [K04392]
* Limk1 (110339043): LIM domain kinase 1 isoform X1 [K05743; EC 2.7.11.1]
* Arpc1b (110339090): actin-related protein 2/3 complex subunit 1B isoform X1 [K05757]
* Pxn (110339109): LOW QUALITY PROTEIN: paxillin [K05760]
* Arpc1a (110339155): actin-related protein 2/3 complex subunit 1A [K05757]

[Compounds on the reference map, across all species]
1-Acyl-sn-glycerol 3-phosphate; Acetylcholine; 1-Phosphatidyl-D-myo-inositol 4,5-bisphosphate; Phosphatidylinositol-3,4,5-trisphosphate; 1-Phosphatidyl-1D-myo-inositol 3,4-bisphosphate

The pathway described above: Regulation of actin cytoskeleton - Mus pahari (shrew mouse)
KEGG pathway mpah04810
Class: Cellular Processes > Cell motility

[Related pathways]
* MAPK signaling pathway; Focal adhesion; Adherens junction
